Thiamine metabolism - Salinimicrobium sp. 3283s
KEGG pathway sazs00730
Organism: Salinimicrobium sp. 3283s (Prokaryotes > Bacteria > Bacteroidota > Salinimicrobium)
The steps and any description are KEGG's general ones. This genome's genes are matched to them by orthology.
Only part of this genome's gene assignments is listed here.
Class: Metabolism > Metabolism of cofactors and vitamins

[Reactions]
  Thiamin monophosphate => Thiamin diphosphate. ATP + Thiamin monophosphate <=> ADP + Thiamin diphosphate (R00617, EC 2.7.4.16). Catalysed by thiamine-monophosphate kinase: thiL (VS868_05880).
  Thiamin monophosphate => Thiamine. Thiamin monophosphate + H2O <=> Thiamine + Orthophosphate (R02135, EC 3.1.3.100). Catalysed by ribosome biogenesis GTPase / thiamine phosphate phosphatase: rsgA (VS868_03865).
  Thiamin diphosphate => Thiamin monophosphate. Thiamin diphosphate + H2O <=> Thiamin monophosphate + Orthophosphate (R00615, EC 3.6.1.-). Catalysed by ribosome biogenesis GTPase / thiamine phosphate phosphatase: rsgA.
  D-Glyceraldehyde 3-phosphate + Pyruvate => 1-Deoxy-D-xylulose 5-phosphate. Pyruvate + D-Glyceraldehyde 3-phosphate <=> 1-Deoxy-D-xylulose 5-phosphate + CO2 (R05636, EC 2.2.1.7). Catalysed by 1-deoxy-D-xylulose-5-phosphate synthase: dxs (VS868_06475).
